Pentose phosphate pathway in Prauserella shujinwangii

Class: Carbohydrate degradation. Proteins placed by automatic annotation (unreviewed entries).

Sub-pathway: D-glyceraldehyde 3-phosphate and beta-D-fructose 6-phosphate from D-ribose 5-phosphate and D-xylulose 5-phosphate (non-oxidative stage)
Step 2 of 3: transaldolase (EC 2.2.1.2). Genes: tal (B0I33_108183, A0A2T0LRB0)
  D-sedoheptulose 7-phosphate + D-glyceraldehyde 3-phosphate = D-erythrose 4-phosphate + beta-D-fructose 6-phosphate [RHEA:17053]

Sub-pathway: D-ribulose 5-phosphate from D-glucose 6-phosphate (oxidative stage)
Step 1 of 3: glucose-6-phosphate dehydrogenase (NADP(+)) (EC 1.1.1.49); glucose-6-phosphate dehydrogenase [NAD(P)(+)] (EC 1.1.1.363). Genes: zwf (B0I33_108185, A0A2T0LRC4)
  D-glucose 6-phosphate + NADP(+) = 6-phospho-D-glucono-1,5-lactone + NADPH + H(+) [RHEA:15841]
Step 2 of 3: 6-phosphogluconolactonase (EC 3.1.1.31). Genes: pgl (B0I33_108187, A0A2T0LRA9)
  6-phospho-D-glucono-1,5-lactone + H2O = 6-phospho-D-gluconate + H(+) [RHEA:12556]
Step 3 of 3: phosphogluconate dehydrogenase (NADP(+)-dependent, decarboxylating) (EC 1.1.1.44). Genes: B0I33_111241 (A0A2T0LNF3)
  6-phospho-D-gluconate + NADP(+) = D-ribulose 5-phosphate + CO2 + NADPH [RHEA:10116]
